Organism: Flavobacterium zepuense. Proteins placed by automatic annotation (unreviewed entries).

Sub-pathway: UMP from uridine
Step 1 of 1: uridine/cytidine kinase (EC 2.7.1.48). Genes: FMM05_12775 (A0A552UZ77)
  cytidine + ATP = CMP + ADP + H(+) [RHEA:24674]
  uridine + ATP = UMP + ADP + H(+) [RHEA:16825]

Pathway: UMP biosynthesis via salvage pathway (pyrimidine metabolism) in Flavobacterium zepuense.
